# Vesicle trafficking

Organism: Calamus simplicifolius
Source: MapMan bin assignment (PLAZA 5.0)

Vesicle trafficking > ER export trafficking (64):
CALSI_Maker00002068 CALSI_Maker00002082 CALSI_Maker00003415 CALSI_Maker00004234 CALSI_Maker00004502 CALSI_Maker00004759 CALSI_Maker00004985 CALSI_Maker00006136 CALSI_Maker00006355 CALSI_Maker00008147 CALSI_Maker00008526 CALSI_Maker00008574 CALSI_Maker00009854 CALSI_Maker00009863 CALSI_Maker00010664 CALSI_Maker00013022 CALSI_Maker00013459 CALSI_Maker00013884 CALSI_Maker00014232 CALSI_Maker00014244 CALSI_Maker00016211 CALSI_Maker00017130 CALSI_Maker00017144 CALSI_Maker00018190 CALSI_Maker00018860
CALSI_Maker00020104 CALSI_Maker00020379 CALSI_Maker00020382 CALSI_Maker00021506 CALSI_Maker00021811 CALSI_Maker00022836 CALSI_Maker00025022 CALSI_Maker00025384 CALSI_Maker00026379 CALSI_Maker00029118 CALSI_Maker00030238 CALSI_Maker00030678 CALSI_Maker00030778 CALSI_Maker00030792 CALSI_Maker00031689 CALSI_Maker00032450 CALSI_Maker00032827 CALSI_Maker00033798 CALSI_Maker00034535 CALSI_Maker00036201 CALSI_Maker00036207 CALSI_Maker00036382 CALSI_Maker00037182 CALSI_Maker00037307 CALSI_Maker00037426
CALSI_Maker00038775 CALSI_Maker00041794 CALSI_Maker00042958 CALSI_Maker00044684 CALSI_Maker00045263 CALSI_Maker00046574 CALSI_Maker00048643 CALSI_Maker00048943 CALSI_Maker00049103 CALSI_Maker00049466 CALSI_Maker00049481 CALSI_Maker00049947 CALSI_Maker00050320 CALSI_Maker00051132

Vesicle trafficking > Golgi-ER retrograde trafficking (96):
CALSI_Maker00000702 CALSI_Maker00001781 CALSI_Maker00002203 CALSI_Maker00002880 CALSI_Maker00003290 CALSI_Maker00003339 CALSI_Maker00004017 CALSI_Maker00004382 CALSI_Maker00005256 CALSI_Maker00006324 CALSI_Maker00007735 CALSI_Maker00008384 CALSI_Maker00008825 CALSI_Maker00009398 CALSI_Maker00009549 CALSI_Maker00009763 CALSI_Maker00009800 CALSI_Maker00009846 CALSI_Maker00009989 CALSI_Maker00010139 CALSI_Maker00011474 CALSI_Maker00012002 CALSI_Maker00012075 CALSI_Maker00012087 CALSI_Maker00012187
CALSI_Maker00012200 CALSI_Maker00012228 CALSI_Maker00012314 CALSI_Maker00013024 CALSI_Maker00013063 CALSI_Maker00013469 CALSI_Maker00014217 CALSI_Maker00014577 CALSI_Maker00015468 CALSI_Maker00015999 CALSI_Maker00016175 CALSI_Maker00017100 CALSI_Maker00018368 CALSI_Maker00018626 CALSI_Maker00018726 CALSI_Maker00019162 CALSI_Maker00019492 CALSI_Maker00021145 CALSI_Maker00021253 CALSI_Maker00021349 CALSI_Maker00022389 CALSI_Maker00022802 CALSI_Maker00022982 CALSI_Maker00023499 CALSI_Maker00023772
CALSI_Maker00023964 CALSI_Maker00024020 CALSI_Maker00024871 CALSI_Maker00025866 CALSI_Maker00027467 CALSI_Maker00028352 CALSI_Maker00028850 CALSI_Maker00028954 CALSI_Maker00029267 CALSI_Maker00029488 CALSI_Maker00029842 CALSI_Maker00030138 CALSI_Maker00030152 CALSI_Maker00030162 CALSI_Maker00030189 CALSI_Maker00030522 CALSI_Maker00031380 CALSI_Maker00034035 CALSI_Maker00035114 CALSI_Maker00035120 CALSI_Maker00035361 CALSI_Maker00036025 CALSI_Maker00036381 CALSI_Maker00036731 CALSI_Maker00036775
CALSI_Maker00037596 CALSI_Maker00037764 CALSI_Maker00037971 CALSI_Maker00038321 CALSI_Maker00039333 CALSI_Maker00039576 CALSI_Maker00039862 CALSI_Maker00041565 CALSI_Maker00041573 CALSI_Maker00044078 CALSI_Maker00044251 CALSI_Maker00044329 CALSI_Maker00046239 CALSI_Maker00046664 CALSI_Maker00046982 CALSI_Maker00047509 CALSI_Maker00048161 CALSI_Maker00049030 CALSI_Maker00049427 CALSI_Maker00049929 CALSI_Maker00050404

Vesicle trafficking > post-Golgi trafficking (395):
CALSI_Maker00000088, CALSI_Maker00000226, CALSI_Maker00000363, CALSI_Maker00000760, CALSI_Maker00000824, CALSI_Maker00000884, CALSI_Maker00000889, CALSI_Maker00000930, CALSI_Maker00001141, CALSI_Maker00001369, CALSI_Maker00001440, CALSI_Maker00001696, CALSI_Maker00002049, CALSI_Maker00002293, CALSI_Maker00002336, CALSI_Maker00002365, CALSI_Maker00002488, CALSI_Maker00002585, CALSI_Maker00002753, CALSI_Maker00002873, CALSI_Maker00002884, CALSI_Maker00002938, CALSI_Maker00003060, CALSI_Maker00003475, CALSI_Maker00003730,
CALSI_Maker00004840, CALSI_Maker00004901, CALSI_Maker00005024, CALSI_Maker00005137, CALSI_Maker00005290, CALSI_Maker00005312, CALSI_Maker00005319, CALSI_Maker00005332, CALSI_Maker00005382, CALSI_Maker00005749, CALSI_Maker00005826, CALSI_Maker00005931, CALSI_Maker00006066, CALSI_Maker00006152, CALSI_Maker00006214, CALSI_Maker00006251, CALSI_Maker00006942, CALSI_Maker00006977, CALSI_Maker00007108, CALSI_Maker00007356, CALSI_Maker00007851, CALSI_Maker00008286, CALSI_Maker00008415, CALSI_Maker00008442, CALSI_Maker00008473,
CALSI_Maker00008834, CALSI_Maker00009161, CALSI_Maker00009255, CALSI_Maker00009296, CALSI_Maker00009312, CALSI_Maker00009687, CALSI_Maker00009953, CALSI_Maker00009987, CALSI_Maker00010078, CALSI_Maker00010433, CALSI_Maker00010615, CALSI_Maker00010733, CALSI_Maker00010781, CALSI_Maker00010886, CALSI_Maker00011311, CALSI_Maker00011345, CALSI_Maker00011398, CALSI_Maker00011407, CALSI_Maker00011553, CALSI_Maker00011751, CALSI_Maker00011795, CALSI_Maker00012049, CALSI_Maker00012215, CALSI_Maker00012445, CALSI_Maker00012569,
CALSI_Maker00012822, CALSI_Maker00012846, CALSI_Maker00012979, CALSI_Maker00013147, CALSI_Maker00013214, CALSI_Maker00013334, CALSI_Maker00013347, CALSI_Maker00013352, CALSI_Maker00013618, CALSI_Maker00013760, CALSI_Maker00013906, CALSI_Maker00013917, CALSI_Maker00013944, CALSI_Maker00013966, CALSI_Maker00014017, CALSI_Maker00014115, CALSI_Maker00014141, CALSI_Maker00014383, CALSI_Maker00014437, CALSI_Maker00014445, CALSI_Maker00014580, CALSI_Maker00014730, CALSI_Maker00014777, CALSI_Maker00014781, CALSI_Maker00014783,
CALSI_Maker00014965, CALSI_Maker00014997, CALSI_Maker00015056, CALSI_Maker00015127, CALSI_Maker00015211, CALSI_Maker00015212, CALSI_Maker00015514, CALSI_Maker00015549, CALSI_Maker00015903, CALSI_Maker00016160, CALSI_Maker00016351, CALSI_Maker00016578, CALSI_Maker00016660, CALSI_Maker00016662, CALSI_Maker00016796, CALSI_Maker00016917, CALSI_Maker00017084, CALSI_Maker00017398, CALSI_Maker00017467, CALSI_Maker00017592, CALSI_Maker00017725, CALSI_Maker00017748, CALSI_Maker00017949, CALSI_Maker00018393, CALSI_Maker00018402,
CALSI_Maker00018420, CALSI_Maker00018487, CALSI_Maker00018637, CALSI_Maker00018693, CALSI_Maker00019146, CALSI_Maker00019344, CALSI_Maker00019518, CALSI_Maker00019532, CALSI_Maker00019623, CALSI_Maker00019866, CALSI_Maker00019965, CALSI_Maker00020068, CALSI_Maker00020146, CALSI_Maker00020161, CALSI_Maker00020328, CALSI_Maker00020448, CALSI_Maker00020550, CALSI_Maker00020734, CALSI_Maker00020753, CALSI_Maker00020979, CALSI_Maker00021011, CALSI_Maker00021031, CALSI_Maker00021161, CALSI_Maker00021289, CALSI_Maker00021554,
CALSI_Maker00021829, CALSI_Maker00021997, CALSI_Maker00022008, CALSI_Maker00022192, CALSI_Maker00022538, CALSI_Maker00022598, CALSI_Maker00022697, CALSI_Maker00022723, CALSI_Maker00022773, CALSI_Maker00022958, CALSI_Maker00023295, CALSI_Maker00023316, CALSI_Maker00023459, CALSI_Maker00023502, CALSI_Maker00023614, CALSI_Maker00023627, CALSI_Maker00023949, CALSI_Maker00023958, CALSI_Maker00023981, CALSI_Maker00024051, CALSI_Maker00024318, CALSI_Maker00024345, CALSI_Maker00024405, CALSI_Maker00024531, CALSI_Maker00024652,
CALSI_Maker00024686, CALSI_Maker00024703, CALSI_Maker00024815, CALSI_Maker00025101, CALSI_Maker00025106, CALSI_Maker00025315, CALSI_Maker00025329, CALSI_Maker00025575, CALSI_Maker00025952, CALSI_Maker00026181, CALSI_Maker00026206, CALSI_Maker00026225, CALSI_Maker00026226, CALSI_Maker00026323, CALSI_Maker00026372, CALSI_Maker00026551, CALSI_Maker00026616, CALSI_Maker00026969, CALSI_Maker00027178, CALSI_Maker00027285, CALSI_Maker00027777, CALSI_Maker00027792, CALSI_Maker00027947, CALSI_Maker00028069, CALSI_Maker00028256,
CALSI_Maker00028280, CALSI_Maker00028381, CALSI_Maker00028497, CALSI_Maker00028665, CALSI_Maker00028853, CALSI_Maker00029444, CALSI_Maker00029786, CALSI_Maker00029789, CALSI_Maker00030264, CALSI_Maker00030585, CALSI_Maker00030599, CALSI_Maker00030751, CALSI_Maker00030816, CALSI_Maker00031179, CALSI_Maker00031316, CALSI_Maker00031323, CALSI_Maker00031507, CALSI_Maker00031790, CALSI_Maker00031944, CALSI_Maker00032126, CALSI_Maker00032214, CALSI_Maker00032265, CALSI_Maker00032275, CALSI_Maker00032409, CALSI_Maker00032531,
CALSI_Maker00032550, CALSI_Maker00032636, CALSI_Maker00032730, CALSI_Maker00032750, CALSI_Maker00032759, CALSI_Maker00032773, CALSI_Maker00032931, CALSI_Maker00033382, CALSI_Maker00033394, CALSI_Maker00033577, CALSI_Maker00033704, CALSI_Maker00033708, CALSI_Maker00033740, CALSI_Maker00033893, CALSI_Maker00034168, CALSI_Maker00034435, CALSI_Maker00034453, CALSI_Maker00034734, CALSI_Maker00034827, CALSI_Maker00034978, CALSI_Maker00034979, CALSI_Maker00035063, CALSI_Maker00035222, CALSI_Maker00035303, CALSI_Maker00035401,
CALSI_Maker00035600, CALSI_Maker00035732, CALSI_Maker00035928, CALSI_Maker00036000, CALSI_Maker00036009, CALSI_Maker00036017, CALSI_Maker00036086, CALSI_Maker00036215, CALSI_Maker00036325, CALSI_Maker00036337, CALSI_Maker00036386, CALSI_Maker00036417, CALSI_Maker00036540, CALSI_Maker00037183, CALSI_Maker00037494, CALSI_Maker00037640, CALSI_Maker00037674, CALSI_Maker00037689, CALSI_Maker00037727, CALSI_Maker00037928, CALSI_Maker00037982, CALSI_Maker00038113, CALSI_Maker00038131, CALSI_Maker00038261, CALSI_Maker00038296,
CALSI_Maker00038327, CALSI_Maker00038361, CALSI_Maker00038428, CALSI_Maker00038531, CALSI_Maker00039259, CALSI_Maker00039299, CALSI_Maker00039463, CALSI_Maker00039759, CALSI_Maker00039837, CALSI_Maker00040093, CALSI_Maker00040127, CALSI_Maker00040263, CALSI_Maker00040343, CALSI_Maker00040370, CALSI_Maker00040454, CALSI_Maker00040512, CALSI_Maker00040564, CALSI_Maker00040669, CALSI_Maker00040925, CALSI_Maker00041086, CALSI_Maker00041268, CALSI_Maker00041387, CALSI_Maker00041886, CALSI_Maker00041915, CALSI_Maker00041969,
CALSI_Maker00042034, CALSI_Maker00042150, CALSI_Maker00042354, CALSI_Maker00042564, CALSI_Maker00042587, CALSI_Maker00042665, CALSI_Maker00042839, CALSI_Maker00042879, CALSI_Maker00043018, CALSI_Maker00043277, CALSI_Maker00043330, CALSI_Maker00043378, CALSI_Maker00043464, CALSI_Maker00043544, CALSI_Maker00043631, CALSI_Maker00043667, CALSI_Maker00043764, CALSI_Maker00043792, CALSI_Maker00043848, CALSI_Maker00043870, CALSI_Maker00043901, CALSI_Maker00044181, CALSI_Maker00044278, CALSI_Maker00044420, CALSI_Maker00044423,
CALSI_Maker00044701, CALSI_Maker00044774, CALSI_Maker00044802, CALSI_Maker00044808, CALSI_Maker00044858, CALSI_Maker00045004, CALSI_Maker00045132, CALSI_Maker00045133, CALSI_Maker00045134, CALSI_Maker00045138, CALSI_Maker00045211, CALSI_Maker00045425, CALSI_Maker00045466, CALSI_Maker00045480, CALSI_Maker00045669, CALSI_Maker00045800, CALSI_Maker00045886, CALSI_Maker00046103, CALSI_Maker00046144, CALSI_Maker00046147, CALSI_Maker00046153, CALSI_Maker00046183, CALSI_Maker00046260, CALSI_Maker00046321, CALSI_Maker00046323,
CALSI_Maker00046329, CALSI_Maker00046588, CALSI_Maker00046773, CALSI_Maker00046855, CALSI_Maker00046985, CALSI_Maker00047327, CALSI_Maker00047476, CALSI_Maker00047491, CALSI_Maker00047508, CALSI_Maker00047513, CALSI_Maker00047576, CALSI_Maker00047594, CALSI_Maker00047690, CALSI_Maker00047884, CALSI_Maker00048214, CALSI_Maker00048253, CALSI_Maker00048453, CALSI_Maker00048475, CALSI_Maker00048477, CALSI_Maker00048483, CALSI_Maker00048739, CALSI_Maker00048900, CALSI_Maker00048972, CALSI_Maker00049184, CALSI_Maker00049193,
CALSI_Maker00049286, CALSI_Maker00049348, CALSI_Maker00049349, CALSI_Maker00049359, CALSI_Maker00049457, CALSI_Maker00049619, CALSI_Maker00049647, CALSI_Maker00049801, CALSI_Maker00049857, CALSI_Maker00049993, CALSI_Maker00050026, CALSI_Maker00050111, CALSI_Maker00050258, CALSI_Maker00050831, CALSI_Maker00050866, CALSI_Maker00050872, CALSI_Maker00050952, CALSI_Maker00051099, CALSI_Maker00051183, CALSI_Maker00051233

Vesicle trafficking > endocytic trafficking (100):
CALSI_Maker00020996, CALSI_Maker00013150, CALSI_Maker00015618, CALSI_Maker00026909, CALSI_Maker00020762, CALSI_Maker00024090, CALSI_Maker00028724, CALSI_Maker00028495, CALSI_Maker00015182, CALSI_Maker00006396, CALSI_Maker00035261, CALSI_Maker00004434, CALSI_Maker00037270, CALSI_Maker00049183, CALSI_Maker00037365, CALSI_Maker00008513, CALSI_Maker00041821, CALSI_Maker00037766, CALSI_Maker00017971, CALSI_Maker00021770, CALSI_Maker00013452, CALSI_Maker00014635, CALSI_Maker00031879, CALSI_Maker00002081, CALSI_Maker00000187,
CALSI_Maker00046109, CALSI_Maker00043446, CALSI_Maker00035310, CALSI_Maker00048683, CALSI_Maker00003553, CALSI_Maker00007033, CALSI_Maker00031156, CALSI_Maker00014360, CALSI_Maker00000913, CALSI_Maker00006765, CALSI_Maker00013790, CALSI_Maker00024863, CALSI_Maker00005922, CALSI_Maker00050925, CALSI_Maker00050301, CALSI_Maker00010611, CALSI_Maker00002285, CALSI_Maker00039937, CALSI_Maker00049741, CALSI_Maker00027475, CALSI_Maker00002332, CALSI_Maker00042341, CALSI_Maker00000573, CALSI_Maker00016696, CALSI_Maker00036453,
CALSI_Maker00017975, CALSI_Maker00025328, CALSI_Maker00034065, CALSI_Maker00035518, CALSI_Maker00042742, CALSI_Maker00029700, CALSI_Maker00040248, CALSI_Maker00044814, CALSI_Maker00024812, CALSI_Maker00023536, CALSI_Maker00043337, CALSI_Maker00041033, CALSI_Maker00029222, CALSI_Maker00014256, CALSI_Maker00036260, CALSI_Maker00000803, CALSI_Maker00035021, CALSI_Maker00005838, CALSI_Maker00036180, CALSI_Maker00040981, CALSI_Maker00026912, CALSI_Maker00001983, CALSI_Maker00032388, CALSI_Maker00027254, CALSI_Maker00034373,
CALSI_Maker00021358, CALSI_Maker00031856, CALSI_Maker00035716, CALSI_Maker00029872, CALSI_Maker00030541, CALSI_Maker00006140, CALSI_Maker00029981, CALSI_Maker00037612, CALSI_Maker00024093, CALSI_Maker00024701, CALSI_Maker00031087, CALSI_Maker00044832, CALSI_Maker00049033, CALSI_Maker00013453, CALSI_Maker00001421, CALSI_Maker00030826, CALSI_Maker00046728, CALSI_Maker00039081, CALSI_Maker00036169, CALSI_Maker00041588, CALSI_Maker00039002, CALSI_Maker00008416, CALSI_Maker00019341, CALSI_Maker00047853, CALSI_Maker00011001

Vesicle trafficking > exocytic trafficking (72):
CALSI_Maker00020420, CALSI_Maker00016581, CALSI_Maker00018832, CALSI_Maker00011119, CALSI_Maker00028502, CALSI_Maker00044417, CALSI_Maker00030295, CALSI_Maker00021320, CALSI_Maker00013175, CALSI_Maker00038319, CALSI_Maker00034529, CALSI_Maker00036549, CALSI_Maker00003396, CALSI_Maker00015189, CALSI_Maker00016064, CALSI_Maker00029647, CALSI_Maker00025613, CALSI_Maker00004461, CALSI_Maker00016663, CALSI_Maker00028500, CALSI_Maker00020294, CALSI_Maker00041643, CALSI_Maker00012078, CALSI_Maker00001500, CALSI_Maker00033581,
CALSI_Maker00012583, CALSI_Maker00008615, CALSI_Maker00023814, CALSI_Maker00019094, CALSI_Maker00048295, CALSI_Maker00008274, CALSI_Maker00021545, CALSI_Maker00020340, CALSI_Maker00021314, CALSI_Maker00045871, CALSI_Maker00019155, CALSI_Maker00008292, CALSI_Maker00042528, CALSI_Maker00041765, CALSI_Maker00036447, CALSI_Maker00024298, CALSI_Maker00008853, CALSI_Maker00048288, CALSI_Maker00047632, CALSI_Maker00019891, CALSI_Maker00033410, CALSI_Maker00041819, CALSI_Maker00016577, CALSI_Maker00021309, CALSI_Maker00015018,
CALSI_Maker00050031, CALSI_Maker00034574, CALSI_Maker00016430, CALSI_Maker00049780, CALSI_Maker00044826, CALSI_Maker00004114, CALSI_Maker00030279, CALSI_Maker00034747, CALSI_Maker00043845, CALSI_Maker00019293, CALSI_Maker00037144, CALSI_Maker00018961, CALSI_Maker00048038, CALSI_Maker00009502, CALSI_Maker00021327, CALSI_Maker00023291, CALSI_Maker00026235, CALSI_Maker00004488, CALSI_Maker00005823, CALSI_Maker00032565, CALSI_Maker00001786, CALSI_Maker00005637

Identifier: 22
Child terms with annotated genes: Vesicle trafficking > ER export trafficking (64); Vesicle trafficking > Golgi-ER retrograde trafficking (96); Vesicle trafficking > post-Golgi trafficking (395); Vesicle trafficking > endocytic trafficking (100); Vesicle trafficking > exocytic trafficking (72)
